# Bacterial secretion system - Rhodococcus jostii
KEGG pathway rha03070
Organism: Rhodococcus jostii (Prokaryotes > Bacteria > Actinomycetota > Rhodococcus)
The steps and any description are KEGG's general ones. This genome's genes are matched to them by orthology.
Class: Environmental Information Processing > Membrane transport

[Genes]
- RHA1_ro06896: protein-export membrane protein [K03072]
- RHA1_ro06897: protein-export membrane protein [K03074]
- RHA1_ro01981: probable protein translocation complex preprotein translocase subunit [K03073]
- RHA1_ro07180: possible protein-export membrane protein [K03075]
- secY (RHA1_ro06153): preprotein translocase [K03076]
- RHA1_ro06895: conserved hypothetical protein [K03210]
- RHA1_ro03662: probable membrane protein, OxaA family protein [K03217]
- secA (RHA1_ro06329): preprotein translocase [K03070; EC 7.4.2.8]
- RHA1_ro06529: cell division protein [K03110]
- RHA1_ro06533: signal recognition particle protein [K03106; EC 3.6.5.4]
- tatA (RHA1_ro00837): Sec-independent protein translocase protein [K03116]
- RHA1_ro02015: Sec-independent protein translocase protein [K03116]
- RHA1_ro05980: probable Sec-independent protein translocase protein TatB [K03117]
- tatC (RHA1_ro00836): Sec-independent protein translocase transmembrane protein [K03118]
